L-threonine degradation via oxydo-reductase pathway in Longimycelium tulufanense

Class: Amino-acid degradation. Proteins placed by automatic annotation (unreviewed entries).

Sub-pathway: glycine from L-threonine
Step 1 of 2: L-threonine 3-dehydrogenase (EC 1.1.1.103). Genes: tdh (GCM10012275_04430, A0A8J3FT71)
  L-threonine + NAD(+) = (2S)-2-amino-3-oxobutanoate + NADH + H(+) [RHEA:13161]
Step 2 of 2: glycine C-acetyltransferase (EC 2.3.1.29). Genes: kbl (GCM10012275_04420, A0A8J3C9Q8)
  glycine + acetyl-CoA = (2S)-2-amino-3-oxobutanoate + CoA [RHEA:20736]
